Organism: Leucothrix pacifica. Proteins placed by automatic annotation (unreviewed entries).

Sub-pathway: L-homoserine from L-aspartate
Step 1 of 3: aspartate kinase (EC 2.7.2.4). Genes: DKW60_21210 (A0A317C227)
  L-aspartate + ATP = 4-phospho-L-aspartate + ADP [RHEA:23776]
Step 2 of 3: aspartate-semialdehyde dehydrogenase (EC 1.2.1.11). Genes: asd (DKW60_17365, A0A317CD85), asd (DKW60_07710, A0A317CJ73)
  L-aspartate 4-semialdehyde + phosphate + NADP(+) = 4-phospho-L-aspartate + NADPH + H(+) [RHEA:24284]
Step 3 of 3: homoserine dehydrogenase (EC 1.1.1.3). Genes: DKW60_16345 (A0A317CFM2)
  L-homoserine + NAD(+) = L-aspartate 4-semialdehyde + NADH + H(+) [RHEA:15757]

Sub-pathway: O-succinyl-L-homoserine from L-homoserine
Step 1 of 1: homoserine O-succinyltransferase (EC 2.3.1.46). Genes: metAS (DKW60_01480, A0A317CQP1)
  L-homoserine + succinyl-CoA = O-succinyl-L-homoserine + CoA [RHEA:22008]

Sub-pathway: L-homocysteine from O-succinyl-L-homoserine
Step 1 of 1. Genes: metZ (DKW60_10370, A0A317CGF2)
  O-succinyl-L-homoserine + hydrogen sulfide = L-homocysteine + succinate [RHEA:27826]

Sub-pathway: L-methionine from L-homocysteine (MetH route)
Step 1 of 1: methionine synthase (EC 2.1.1.13). Genes: DKW60_05075 (A0A317CMS3)
  (6S)-5-methyl-5,6,7,8-tetrahydrofolate + L-homocysteine = (6S)-5,6,7,8-tetrahydrofolate + L-methionine [RHEA:11172]

Pathway: L-methionine biosynthesis via de novo pathway (amino-acid biosynthesis) in Leucothrix pacifica.
